Carbohydrate-active enzymes of one genome, by CAZy family (locus or protein name [GenBank protein]).
Glycoside Hydrolases (GH) in 22 proteins; GlycosylTransferases (GT) in 31 proteins; Carbohydrate Esterases (CE) in 4 proteins; Auxiliary Activitys (AA) in 1 proteins; Carbohydrate-Binding Modules (CBM) in 3 proteins

GH1
  H9X60_17315 [QNN32470.1]
GH3
  H9X60_09345 (NagZ) [QNN34908.1]
  H9X60_20715 [QNN33082.1]
GH4
  H9X60_16535 [QNN32324.1]
GH23
  H9X60_07480 (MltF) [QNN34572.1]
  H9X60_04275 (MltC) [QNN33982.1]
  H9X60_03160 (SltY) [QNN33768.1]
  H9X60_22110 [QNN35509.1]
  H9X60_13150 [QNN31711.1]
GH23+CBM50+CBM50
  H9X60_03805 (MltD) [QNN33893.1]
GH24
  H9X60_11590 [QNN31426.1]
  H9X60_09585 [QNN34951.1]
GH32
  H9X60_04985 [QNN34107.1]
GH38
  H9X60_15830 [QNN32202.1]
GH73
  H9X60_13940 (FlgJ) [QNN31857.1]
GH102
  H9X60_16755 (MltA) [QNN32367.1]
GH103
  H9X60_11880 [QNN31478.1]
GH105
  H9X60_01715 [QNN33512.1]
GH154
  H9X60_01780 [QNN33525.1]
GHnc
  H9X60_02205 [QNN33595.1]
  H9X60_22000 [QNN35386.1]
  H9X60_09305 (MltG) [QNN34902.1]
GT2
  H9X60_06895 [QNN34464.1]
  H9X60_20905 (fragment) [QNN33120.1]
  H9X60_20895 [QNN33118.1]
  H9X60_13055 (ArnC) [QNN31695.1]
  H9X60_20915 [QNN35323.1]
  H9X60_02905 [QNN33722.1]
GT4
  H9X60_21055 [QNN33146.1]
  H9X60_21030 [QNN35326.1]
GT8
  H9X60_21035 [QNN33142.1]
  H9X60_06925 [QNN34470.1]
  H9X60_21045 (WaaO) [QNN33144.1]
GT9
  H9X60_21060 (RfaQ) [QNN33147.1]
  H9X60_21000 (RfaF) [QNN33138.1]
  H9X60_21005 (RfaC) [QNN35324.1]
GT19
  H9X60_16595 (LpxB) [QNN32336.1]
GT25
  H9X60_06930 [QNN34471.1]
GT26
  H9X60_20065 (RffM) [QNN32971.1]
GT28
  H9X60_06315 (MurG) [QNN34357.1]
GT30
  H9X60_21015 (WaaA) [QNN33140.1]
GT51
  H9X60_00375 (MrcA) [QNN33263.1]
  H9X60_17625 (MtgA) [QNN32525.1]
  H9X60_07730 (PbpC) [QNN34617.1]
  H9X60_05165 (MrcB) [QNN34139.1]
GT56
  H9X60_20075 [QNN32973.1]
GT83
  H9X60_13040 (ArnT) [QNN31692.1]
  H9X60_02295 (ArnT) [QNN33612.1]
GT119
  H9X60_16330 (MrdB) [QNN32290.1]
  H9X60_06310 (FtsW) [QNN34356.1]
GT120
  H9X60_20070 (WzyE) [QNN32972.1]
GT121
  H9X60_21040 (RfaL) [QNN33143.1]
GT129
  H9X60_20900 [QNN33119.1]
CE9
  H9X60_16155 (NagA) [QNN32263.1]
  H9X60_15755 (fragment) [QNN32189.1]
  H9X60_01730 (NagA) [QNN33515.1]
CE11
  H9X60_06345 (LpxC) [QNN34363.1]
AA10
  H9X60_11085 [QNN31331.1]
CBM50
  H9X60_12015 (MepM) [QNN31505.1]
  H9X60_04795 (NlpD) [QNN34072.1]

Together, these records describe Providencia rettgeri YPR25.